A KEGG organism pathway
Organism: Bradyrhizobium guangzhouense (Prokaryotes > Bacteria > Alphaproteobacteria > Bradyrhizobium)
Derived from the reference map by orthology, which does not show that the pathway is active here.
Only part of this genome's gene assignments is listed here.

## Reactions
- 3-Hydroxy-9,10-secoandrosta-1,3,5(10)-triene-9,17-dione => 3,4-Dihydroxy-9,10-secoandrosta-1,3,5(10)-triene-9,17-dione. 3-Hydroxy-9,10-secoandrosta-1,3,5(10)-triene-9,17-dione + Reduced FMN + Oxygen <=> 3,4-Dihydroxy-9,10-secoandrosta-1,3,5(10)-triene-9,17-dione + FMN + H2O (R09819, EC 1.14.14.12). Catalysed by 3-hydroxy-9,10-secoandrosta-1,3,5(10)-triene-9,17-dione monooxygenase: XH91_11075.
- 3-[(3aS,4S,5R,7aS)-5-Hydroxy-7a-methyl-1-oxooctahydro-1H-inden-4-yl]-3-oxopropanoyl-CoA => Acetyl-CoA + (3aS,4S,5R,7aS)-5-Hydroxy-7a-methyl-1-oxooctahydro-1H-indene-4-carboxyl-CoA. 3-[(3aS,4S,5R,7aS)-5-Hydroxy-7a-methyl-1-oxooctahydro-1H-inden-4-yl]-3-oxopropanoyl-CoA + CoA <=> (3aS,4S,5R,7aS)-5-Hydroxy-7a-methyl-1-oxooctahydro-1H-indene-4-carboxyl-CoA + Acetyl-CoA (R13479, EC 2.3.1.16). Catalysed by acetyl-CoA acyltransferase: XH91_05860, XH91_29645, XH91_31235.
- 9-Carboxy-6-methyl-3,7-dioxononanoyl-CoA => Acetyl-CoA + 7-Carboxy-4-methyl-5-oxoheptanoyl-CoA. 9-Carboxy-6-methyl-3,7-dioxononanoyl-CoA + CoA <=> 7-Carboxy-4-methyl-5-oxoheptanoyl-CoA + Acetyl-CoA (R13483, EC 2.3.1.16). Catalysed by acetyl-CoA acyltransferase: XH91_05860, XH91_29645, XH91_31235.
- (25R)-3-Oxocholest-4-en-26-oyl-CoA <=> (25S)-3-Oxocholest-4-en-26-oyl-CoA (R13462, EC 5.1.99.4). Catalysed by alpha-methylacyl-CoA racemase: XH91_03435.
- 3,24-Dioxocholest-4-en-26-oyl-CoA => Propanoyl-CoA + 3-Oxochol-4-en-24-oyl-CoA. 3,24-Dioxocholest-4-en-26-oyl-CoA + CoA <=> 3-Oxochol-4-en-24-oyl-CoA + Propanoyl-CoA (R13467, EC 2.3.1.16). Catalysed by acetyl-CoA acyltransferase: XH91_05860, XH91_29645, XH91_31235.
- 3,22-Dioxochol-4-en-24-oyl-CoA => Acetyl-CoA + 3-Oxopregnene-20-carboxyl-CoA. 3,22-Dioxochol-4-en-24-oyl-CoA + CoA <=> 3-Oxopregnene-20-carboxyl-CoA + Acetyl-CoA (R13471, EC 2.3.1.16). Catalysed by acetyl-CoA acyltransferase: XH91_05860, XH91_29645, XH91_31235.

Name of this pathway: Steroid degradation - Bradyrhizobium guangzhouense
KEGG pathway bgz00984
Class: Metabolism > Xenobiotics biodegradation and metabolism
